phaeogem Aureococcus anophagefferens: adenosine ribonucleotides de novo biosynthesis
Organism: Aureococcus anophagefferens
3 reactions and 21 genes.

reaction | equation | compartment | EC | gene rule | PMID
ADENYL-KIN-RXN: ATP:AMP phosphotransferase | ATP + AMP <-> 2 ADP | cytosol | - | (EGB11144) or (EGB08234) or (EGB10538) or (EGB10118) or (EGB11016) or (EGB09812) or (EGB09680) or (EGB11145) or (EGB10613) or (EGB11314) or (EGB08234 and EGB08235) or (EGB10838) or (EGB07445 and EGB12036) or (EGB03564) or (EGB11307) or (EGB08603) | -
ADENYLOSUCCINATE-SYNTHASE-RXN: IMP:L-aspartate ligase (GDP-forming) | IMP + L-aspartate + GTP -> N6-(1,2-dicarboxyethyl)AMP + phosphate + GDP + 2 H+ | cytosol | - | EGB04484 | -
AMPSYN-RXN: N6-(1,2-Dicarboxyethyl)AMP AMP-lyase | N6-(1,2-dicarboxyethyl)AMP -> AMP + fumarate | cytosol | - | (EGB10178) or (EGB12385) or (EGB04391) | -

Genes: EGB11144, EGB08234, EGB10538, EGB10118, EGB11016, EGB09812, EGB09680, EGB11145, EGB10613, EGB11314, EGB08235, EGB10838, EGB07445, EGB12036, EGB03564, EGB11307, EGB08603, EGB04484, EGB10178, EGB12385, EGB04391